Purine metabolism - Clostridium intestinale
KEGG pathway cint00230
Organism: Clostridium intestinale (Prokaryotes > Bacteria > Clostridia > Clostridium)
Genes are placed on KEGG's reference pathway by orthology. The organism may not use every step.
Only part of this genome's gene assignments is listed here.
Class: Metabolism > Nucleotide metabolism

## De novo purine biosynthesis, PRPP + glutamine => IMP (module M00048, complete in this genome)
(1) 5-Phospho-alpha-D-ribose 1-diphosphate + L-Glutamine => 5-Phosphoribosylamine. Reaction R01072.
(2) 5-Phosphoribosylamine => 5'-Phosphoribosylglycinamide. ATP + 5-Phosphoribosylamine + Glycine <=> ADP + Orthophosphate + 5'-Phosphoribosylglycinamide (R04144, EC 6.3.4.13). Catalysed by phosphoribosylamine---glycine ligase: purD (HZF06_09245).
(3) 5'-Phosphoribosylglycinamide => 5'-Phosphoribosyl-N-formylglycinamide. Reaction R04325 or R06974.
(4) 5'-Phosphoribosyl-N-formylglycinamide => 2-(Formamido)-N1-(5'-phosphoribosyl)acetamidine. ATP + 5'-Phosphoribosyl-N-formylglycinamide + L-Glutamine + H2O <=> ADP + Orthophosphate + 2-(Formamido)-N1-(5'-phosphoribosyl)acetamidine + L-Glutamate (R04463, EC 6.3.5.3). Catalysed by phosphoribosylformylglycinamidine synthase: HZF06_09215.
(5) 2-(Formamido)-N1-(5'-phosphoribosyl)acetamidine => Aminoimidazole ribotide. ATP + 2-(Formamido)-N1-(5'-phosphoribosyl)acetamidine <=> ADP + Orthophosphate + Aminoimidazole ribotide (R04208, EC 6.3.3.1). Catalysed by phosphoribosylformylglycinamidine cyclo-ligase: HZF06_09230.
(6) Aminoimidazole ribotide => 5-Carboxyamino-1-(5-phospho-D-ribosyl)imidazole. Reaction R07404.
(7) 5-Carboxyamino-1-(5-phospho-D-ribosyl)imidazole <=> 1-(5-Phospho-D-ribosyl)-5-amino-4-imidazolecarboxylate (R07405, EC 5.4.99.18). Catalysed by 5-(carboxyamino)imidazole ribonucleotide mutase: purE (HZF06_03075).
(8) 1-(5-Phospho-D-ribosyl)-5-amino-4-imidazolecarboxylate <=> 1-(5'-Phosphoribosyl)-5-amino-4-(N-succinocarboxamide)-imidazole. Reaction R04591.
(9) 1-(5'-Phosphoribosyl)-5-amino-4-(N-succinocarboxamide)-imidazole <=> 1-(5'-Phosphoribosyl)-5-amino-4-imidazolecarboxamide. Reaction R04559.
(10) 1-(5'-Phosphoribosyl)-5-amino-4-imidazolecarboxamide => 1-(5'-Phosphoribosyl)-5-formamido-4-imidazolecarboxamide. 10-Formyltetrahydrofolate + 1-(5'-Phosphoribosyl)-5-amino-4-imidazolecarboxamide <=> Tetrahydrofolate + 1-(5'-Phosphoribosyl)-5-formamido-4-imidazolecarboxamide (R04560, EC 2.1.2.3). Catalysed by phosphoribosylaminoimidazolecarboxamide formyltransferase / IMP cyclohydrolase: purH (HZF06_09240).
(11) 1-(5'-Phosphoribosyl)-5-formamido-4-imidazolecarboxamide <=> IMP. IMP + H2O <=> 1-(5'-Phosphoribosyl)-5-formamido-4-imidazolecarboxamide (R01127, EC 3.5.4.10). Catalysed by phosphoribosylaminoimidazolecarboxamide formyltransferase / IMP cyclohydrolase: purH.

## Guanine ribonucleotide biosynthesis, IMP => GDP,GTP (module M00050, complete in this genome)
(1) IMP => Xanthosine 5'-phosphate. IMP + NAD+ + H2O <=> Xanthosine 5'-phosphate + NADH + H+ (R01130, EC 1.1.1.205). Catalysed by IMP dehydrogenase: guaB (HZF06_20205).
(2) Xanthosine 5'-phosphate => GMP. ATP + Xanthosine 5'-phosphate + Ammonia <=> AMP + Diphosphate + GMP (R01230, EC 6.3.5.2). Catalysed by GMP synthase (glutamine-hydrolysing): guaA (HZF06_20200). Alternatively: ATP + Xanthosine 5'-phosphate + L-Glutamine + H2O <=> AMP + Diphosphate + GMP + L-Glutamate (R01231, EC 6.3.5.2). Catalysed by GMP synthase (glutamine-hydrolysing): guaA.
(3) GMP <=> GDP. ATP + GMP <=> ADP + GDP (R00332, EC 2.7.4.8). Catalysed by guanylate kinase: gmk (HZF06_10375).
(4) GDP <=> GTP. ATP + GDP <=> ADP + GTP (R00330, EC 2.7.4.6). Catalysed by nucleoside-diphosphate kinase: ndk (HZF06_15500).

## Adenine ribonucleotide degradation, AMP => Urate (module M00958, partly present)
(1) AMP => IMP. Reaction R00181.
(2) IMP => Inosine. IMP + H2O <=> Inosine + Orthophosphate (R01126, EC 3.1.3.5). Catalysed by 2',3'-cyclic-nucleotide 2'-phosphodiesterase / 3'-nucleotidase / 5'-nucleotidase: HZF06_17410.
(3) From the substrate of step 1: AMP => Adenosine. AMP + H2O <=> Adenosine + Orthophosphate (R00183, EC 3.1.3.5). Catalysed by 2',3'-cyclic-nucleotide 2'-phosphodiesterase / 3'-nucleotidase / 5'-nucleotidase: HZF06_17410.
(4) Adenosine => Inosine. Adenosine + H2O <=> Inosine + Ammonia (R01560, EC 3.5.4.4). Catalysed by adenosine deaminase: HZF06_05515; purine-nucleoside/S-methyl-5'-thioadenosine phosphorylase / adenosine deaminase: pgeF (HZF06_09955).
(5) Inosine <=> Hypoxanthine. Inosine + Orthophosphate <=> Hypoxanthine + alpha-D-Ribose 1-phosphate (R01863, EC 2.4.2.1). Catalysed by purine-nucleoside/S-methyl-5'-thioadenosine phosphorylase / adenosine deaminase: pgeF.
(6) Hypoxanthine => Xanthine. Reaction R01768 or R01769.
(7) Xanthine => Urate. Reaction R02103 or R02107.

## Guanine ribonucleotide degradation, GMP => Urate (module M00959, partly present)
(1) GMP => Guanosine. GMP + H2O <=> Guanosine + Orthophosphate (R01227, EC 3.1.3.5). Catalysed by 2',3'-cyclic-nucleotide 2'-phosphodiesterase / 3'-nucleotidase / 5'-nucleotidase: HZF06_17410.
(2) Guanosine <=> Guanine. Guanosine + Orthophosphate <=> Guanine + alpha-D-Ribose 1-phosphate (R02147, EC 2.4.2.1). Catalysed by purine-nucleoside/S-methyl-5'-thioadenosine phosphorylase / adenosine deaminase: pgeF.
(3) Guanine => Xanthine. Guanine + H2O <=> Xanthine + Ammonia (R01676, EC 3.5.4.3). Catalysed by guanine deaminase: guaD (HZF06_17525).
(4) Xanthine => Urate. Reaction R02103 or R02107.

## Further reactions
  ADP <=> ATP. ATP + NDP <=> ADP + Nucleoside triphosphate (R00331, EC 2.7.4.6). Catalysed by nucleoside-diphosphate kinase: ndk.
  Hypoxanthine => IMP. IMP + Diphosphate <=> Hypoxanthine + 5-Phospho-alpha-D-ribose 1-diphosphate (R01132, EC 2.4.2.8). Catalysed by hypoxanthine phosphoribosyltransferase: hpt (HZF06_15420), hpt (HZF06_21645).
  dADP <=> dATP. ATP + dADP <=> ADP + dATP (R01137, EC 2.7.4.6). Catalysed by nucleoside-diphosphate kinase: ndk.
  dAMP <=> Deoxyadenosine. dAMP + H2O <=> Deoxyadenosine + Orthophosphate (R02088, EC 3.1.3.5). Catalysed by 2',3'-cyclic-nucleotide 2'-phosphodiesterase / 3'-nucleotidase / 5'-nucleotidase: HZF06_17410.
  Deoxyadenosine => Deoxyinosine. Deoxyadenosine + H2O <=> Deoxyinosine + Ammonia (R02556, EC 3.5.4.4). Catalysed by adenosine deaminase: HZF06_05515.
  Adenosine <=> Adenine. Adenosine + Orthophosphate <=> Adenine + alpha-D-Ribose 1-phosphate (R01561, EC 2.4.2.1). Catalysed by purine-nucleoside/S-methyl-5'-thioadenosine phosphorylase / adenosine deaminase: pgeF.
  Xanthine => Xanthosine 5'-phosphate. Xanthosine 5'-phosphate + Diphosphate <=> Xanthine + 5-Phospho-alpha-D-ribose 1-diphosphate (R02142, EC 2.4.2.8). Catalysed by hypoxanthine phosphoribosyltransferase: hpt.
  Xanthosine 5'-phosphate => Xanthosine. Xanthosine 5'-phosphate + H2O <=> Xanthosine + Orthophosphate (R02719, EC 3.1.3.5). Catalysed by 2',3'-cyclic-nucleotide 2'-phosphodiesterase / 3'-nucleotidase / 5'-nucleotidase: HZF06_17410.
  GMP => IMP. IMP + Ammonia + NADP+ <=> GMP + NADPH + H+ (R01134, EC 1.7.1.7). Catalysed by GMP reductase: guaC (HZF06_07340).
  Guanine => GMP. GMP + Diphosphate <=> Guanine + 5-Phospho-alpha-D-ribose 1-diphosphate (R01229, EC 2.4.2.8). Catalysed by hypoxanthine phosphoribosyltransferase: hpt.
  dGDP <=> dGTP. ATP + dGDP <=> ADP + dGTP (R01857, EC 2.7.4.6). Catalysed by nucleoside-diphosphate kinase: ndk.
  dGMP <=> Deoxyguanosine. dGMP + H2O <=> Deoxyguanosine + Orthophosphate (R01968, EC 3.1.3.5). Catalysed by 2',3'-cyclic-nucleotide 2'-phosphodiesterase / 3'-nucleotidase / 5'-nucleotidase: HZF06_17410.
  dGMP <=> dGDP. ATP + dGMP <=> ADP + dGDP (R02090, EC 2.7.4.8). Catalysed by guanylate kinase: gmk.
  dZMP => dZDP. dZMP + ATP <=> dZDP + ADP (R12852, EC 2.7.4.8). Catalysed by guanylate kinase: gmk.
  dZDP => dZTP. dZDP + ATP <=> dZTP + ADP (R12853, EC 2.7.4.6). Catalysed by nucleoside-diphosphate kinase: ndk.
  Guanosine 3'-diphosphate 5'-triphosphate <=> Guanosine 3',5'-bis(diphosphate). Guanosine 3'-diphosphate 5'-triphosphate + H2O <=> Guanosine 3',5'-bis(diphosphate) + Orthophosphate (R03409, EC 3.6.1.11, 3.6.1.40). Catalysed by exopolyphosphatase / guanosine-5'-triphosphate,3'-diphosphate pyrophosphatase: HZF06_09095.
  IDP <=> ITP. ATP + IDP <=> ADP + ITP (R00722, EC 2.7.4.6). Catalysed by nucleoside-diphosphate kinase: ndk.
  dIDP <=> dITP. ATP + dIDP <=> ADP + dITP (R03530, EC 2.7.4.6). Catalysed by nucleoside-diphosphate kinase: ndk.
  2',3'-Cyclic AMP => 3'-AMP. 2',3'-Cyclic AMP + H2O <=> 3'-AMP (R03537, EC 3.1.4.16). Catalysed by 2',3'-cyclic-nucleotide 2'-phosphodiesterase / 3'-nucleotidase / 5'-nucleotidase: HZF06_17410.
  3'-AMP => Adenosine. 3'-AMP + H2O <=> Adenosine + Orthophosphate (R01562, EC 3.1.3.6). Catalysed by 2',3'-cyclic-nucleotide 2'-phosphodiesterase / 3'-nucleotidase / 5'-nucleotidase: HZF06_17410.
  2',3'-Cyclic GMP => Guanosine 3'-phosphate. 2',3'-Cyclic GMP + H2O <=> Guanosine 3'-phosphate (R05135, EC 3.1.4.16). Catalysed by 2',3'-cyclic-nucleotide 2'-phosphodiesterase / 3'-nucleotidase / 5'-nucleotidase: HZF06_17410.
  Guanosine 3'-phosphate => Guanosine. Guanosine 3'-phosphate + H2O <=> Guanosine + Orthophosphate (R02148, EC 3.1.3.6). Catalysed by 2',3'-cyclic-nucleotide 2'-phosphodiesterase / 3'-nucleotidase / 5'-nucleotidase: HZF06_17410.
  Sulfate => Adenylyl sulfate. ATP + Sulfate <=> Diphosphate + Adenylyl sulfate (R00529, EC 2.7.7.4). Catalysed by bifunctional enzyme CysN/CysC: HZF06_00570; sulfate adenylyltransferase subunit 2: HZF06_00565.
  Adenylyl sulfate => 3'-Phosphoadenylyl sulfate. ATP + Adenylyl sulfate <=> ADP + 3'-Phosphoadenylyl sulfate (R00509, EC 2.7.1.25). Catalysed by adenylylsulfate kinase: cysC (HZF06_00535); bifunctional enzyme CysN/CysC: HZF06_00570.

## Modules complete in this genome
  De novo purine biosynthesis, PRPP + glutamine => IMP (M00048)
  Adenine ribonucleotide biosynthesis, IMP => ADP,ATP (M00049)
  Guanine ribonucleotide biosynthesis, IMP => GDP,GTP (M00050)
